Pathway: Butanoate metabolism - Microcystis panniformis
KEGG pathway mpk00650
Organism: Microcystis panniformis (Prokaryotes > Bacteria > Cyanobacteriota > Microcystis)
Genes are placed on KEGG's reference pathway by orthology. The organism may not use every step.
Class: Metabolism > Carbohydrate metabolism

## GABA (gamma-Aminobutyrate) shunt (module M00027, partly present)
1) L-Glutamate => 4-Aminobutanoate. L-Glutamate <=> 4-Aminobutanoate + CO2 (R00261, EC 4.1.1.15). Catalysed by glutamate decarboxylase: VL20_3662.
2) 4-Aminobutanoate <=> Succinate semialdehyde. Reaction R01648 or R10178. No gene is listed for this step.
3) Succinate semialdehyde => Succinate. Succinate semialdehyde + NAD+ + H2O <=> Succinate + NADH + H+ (R00713, EC 1.2.1.16). Catalysed by succinate-semialdehyde dehydrogenase / glutarate-semialdehyde dehydrogenase: VL20_4378. Alternatively: Succinate semialdehyde + NADP+ + H2O <=> Succinate + NADPH + H+ (R00714, EC 1.2.1.16, 1.2.1.79). Catalysed by succinate-semialdehyde dehydrogenase / glutarate-semialdehyde dehydrogenase: VL20_4378.

## Further reactions
- Acetyl-CoA <=> Acetoacetyl-CoA. 2 Acetyl-CoA <=> CoA + Acetoacetyl-CoA (R00238, EC 2.3.1.9). Catalysed by acetyl-CoA C-acetyltransferase: VL20_2952.
- Succinate <=> Fumarate. Quinone + Succinate <=> Hydroquinone + Fumarate (R02164, EC 1.3.5.1). Catalysed by succinate dehydrogenase flavoprotein subunit: VL20_335; succinate dehydrogenase iron-sulfur subunit: VL20_1846; succinate dehydrogenase cytochrome b subunit: VL20_6054.
- Pyruvate => (S)-2-Acetolactate. (S)-2-Acetolactate + CO2 <=> 2 Pyruvate (R00226, EC 2.2.1.6). Catalysed by acetolactate synthase I/II/III large subunit: VL20_1361, VL20_5861; acetolactate synthase I/III small subunit: VL20_3449.
- Pyruvate => Acetyl-CoA. 2 Reduced ferredoxin + Acetyl-CoA + CO2 + 2 H+ <=> 2 Oxidized ferredoxin + Pyruvate + CoA (R01196, EC 1.2.7.1). Catalysed by pyruvate-ferredoxin/flavodoxin oxidoreductase: VL20_5510.
- Butanal => Butanoyl-CoA. Butanal + CoA + NAD+ <=> Butanoyl-CoA + NADH + H+ (R01172, EC 1.2.1.10). Catalysed by acetaldehyde dehydrogenase / alcohol dehydrogenase: VL20_2768.
- (R)-3-Hydroxybutanoyl-CoA <=> Acetoacetyl-CoA. (R)-3-Hydroxybutanoyl-CoA + NADP+ <=> Acetoacetyl-CoA + NADPH + H+ (R01977, EC 1.1.1.36). Catalysed by acetoacetyl-CoA reductase: VL20_2951.
- (R)-3-Hydroxybutanoyl-CoA <=> Poly-beta-hydroxybutyrate. n (R)-3-Hydroxybutanoyl-CoA <=> Poly-beta-hydroxybutyrate + n CoA (R04254, EC 2.3.1.304). Catalysed by poly[(R)-3-hydroxyalkanoate] polymerase subunit PhaC: VL20_2945; poly[(R)-3-hydroxyalkanoate] polymerase subunit PhaE: VL20_2947.
